L-methionine biosynthesis via de novo pathway in Wenyingzhuangia fucanilytica

Class: Amino-acid biosynthesis. Proteins placed by automatic annotation (unreviewed entries).

Sub-pathway: L-homocysteine from O-succinyl-L-homoserine
Step 1 of 1. Genes: metZ (AXE80_01325, A0A1B1Y2L5)
  O-succinyl-L-homoserine + hydrogen sulfide = L-homocysteine + succinate [RHEA:27826]

Sub-pathway: L-homoserine from L-aspartate
Step 1 of 3: aspartate kinase (EC 2.7.2.4). Genes: AXE80_08805 (A0A1B1Y6F7)
  L-aspartate + ATP = 4-phospho-L-aspartate + ADP [RHEA:23776]
Step 1 of 3: aspartate kinase (EC 2.7.2.4); homoserine dehydrogenase (EC 1.1.1.3). Genes: AXE80_01320 (A0A1B1Y2L0), AXE80_04890 (A0A1B1Y4F1)
  L-aspartate + ATP = 4-phospho-L-aspartate + ADP [RHEA:23776]
  L-homoserine + NAD(+) = L-aspartate 4-semialdehyde + NADH + H(+) [RHEA:15757]
  L-homoserine + NADP(+) = L-aspartate 4-semialdehyde + NADPH + H(+) [RHEA:15761]
Step 2 of 3: aspartate-semialdehyde dehydrogenase (EC 1.2.1.11). Genes: asd (AXE80_13800, A0A1B1Y944)
  L-aspartate 4-semialdehyde + phosphate + NADP(+) = 4-phospho-L-aspartate + NADPH + H(+) [RHEA:24284]

Sub-pathway: L-methionine from L-homocysteine (MetE route)
Step 1 of 1: 5-methyltetrahydropteroyltriglutamate--homocysteine S-methyltransferase (EC 2.1.1.14). Genes: metE (AXE80_13695, A0A1B1Y920)
  5-methyltetrahydropteroyltri-L-glutamate + L-homocysteine = tetrahydropteroyltri-L-glutamate + L-methionine [RHEA:21196]

Sub-pathway: L-methionine from L-homocysteine (MetH route)
Step 1 of 1: methionine synthase (EC 2.1.1.13). Genes: AXE80_08250 (A0A1B1Y698)
  (6S)-5-methyl-5,6,7,8-tetrahydrofolate + L-homocysteine = (6S)-5,6,7,8-tetrahydrofolate + L-methionine [RHEA:11172]
